Protein modification > phosphorylation > CMGC protein kinase superfamily > protein kinase (RCK)
Zostera marina, MapMan bin assignment (PLAZA 5.0)

Identifier: 18.4.3.7
Parent bin: Protein modification > phosphorylation > CMGC protein kinase superfamily

Genes assigned to this bin (2):
- Zosma04g01410
- Zosma02g02420
